# Starch and sucrose metabolism - Delphinapterus leucas (beluga whale)
KEGG pathway dle00500
Organism: Delphinapterus leucas (beluga whale) (Eukaryotes > Animals > Mammals > Artiodactyla)
Projected from a reference pathway through KEGG orthologs, so not all of it need apply to this organism.
Class: Metabolism > Carbohydrate metabolism

## Glycogen biosynthesis, glucose-1P => glycogen/starch (module M00854, complete in this genome)
(1) D-Glucose 1-phosphate => UDP-glucose. UTP + D-Glucose 1-phosphate <=> Diphosphate + UDP-glucose (R00289, EC 2.7.7.9). Catalysed by UTP--glucose-1-phosphate uridylyltransferase: UGP2 (111186511).
(2) UDP-glucose => Amylose. UDP-glucose + Amylose <=> UDP + Amylose (R00292, EC 2.4.1.11). Catalysed by glycogen synthase: GYS2 (111176834), GYS1 (111180638); glycogenin: GYG2 (111168260), GYG1 (111179291).
(3) From the substrate of step 1: D-Glucose 1-phosphate => ADP-glucose. Reaction R00948. No gene is listed for this step.
(4) ADP-glucose => Amylose. Reaction R02421. No gene is listed for this step.
(5) Amylose <=> Starch (R02110, EC 2.4.1.18). Catalysed by 1,4-alpha-glucan branching enzyme: GBE1 (111175574).

## Glycogen degradation, glycogen => glucose-6P (module M00855, complete in this genome)
(1) Starch => D-Glucose 1-phosphate. Starch + Orthophosphate <=> Amylose + D-Glucose 1-phosphate (R02111, EC 2.4.1.1). Catalysed by glycogen phosphorylase: PYGL (111173167), PYGM (111183795), PYGB (111185029); glycogen debranching enzyme: AGL (111180126).
(2) D-Glucose 1-phosphate <=> D-Glucose 6-phosphate (R08639, EC 5.4.2.2). Catalysed by phosphoglucomutase: PGM1 (111178466).

## Further reactions
D-Glucose => D-Glucose 6-phosphate. ATP + D-Glucose <=> ADP + D-Glucose 6-phosphate (R00299, EC 2.7.1.1, 2.7.1.2). Catalysed by hexokinase: HK2 (111169081), HK3 (111169843), HKDC1 (111183455), HK1 (111183456); glucokinase: GCK (111184513).
D-Glucose 6-phosphate => D-Glucose. D-Glucose 6-phosphate + H2O <=> D-Glucose + Orthophosphate (R00303, EC 3.1.3.9). Catalysed by glucose-6-phosphatase: G6PC1 (111166431), G6PC3 (111170188), G6PC2 (111172957).
D-Glucose 6-phosphate <=> D-Fructose 6-phosphate (R00771, EC 5.3.1.9). Catalysed by glucose-6-phosphate isomerase: GPI (111180920).
D-Glucose 1-phosphate => alpha-D-Glucose 1,6-bisphosphate. 3-Phospho-D-glyceroyl phosphate + D-Glucose 1-phosphate <=> 3-Phospho-D-glycerate + alpha-D-Glucose 1,6-bisphosphate (R01660, EC 2.7.1.106). Catalysed by glucose-1,6-bisphosphate synthase: PGM2L1 (111184855).
Starch => D-Glucose. Starch + H2O <=> D-Glucose + Starch (R01790, EC 3.2.1.3). Catalysed by maltase-glucoamylase: MGAM (111177505).
Starch <=> Dextrin + Maltose (R02112, EC 3.2.1.1). Catalysed by alpha-amylase: AMY2A (111180102).
Maltose => D-Glucose. Maltose + H2O <=> 2 D-Glucose (R00028, EC 3.2.1.20). Catalysed by maltase-glucoamylase: MGAM; lysosomal alpha-glucosidase: GAA (111182733); neutral alpha-glucosidase C: GANC (111181695).
Dextrin => D-Glucose. Dextrin + H2O <=> D-Glucose + Dextrin (R01791, EC 3.2.1.10, 3.2.1.3). Catalysed by sucrase-isomaltase: SI (111174371); maltase-glucoamylase: MGAM.
Maltodextrin => Maltose. Maltodextrin + H2O <=> Maltose (R11262, EC 3.2.1.1). Catalysed by alpha-amylase: AMY2A.
UDP-glucose => D-Glucose 1-phosphate. UDP-glucose + H2O <=> UMP + D-Glucose 1-phosphate (R00287, EC 3.6.1.9). Catalysed by ectonucleotide pyrophosphatase/phosphodiesterase family member 1/3: ENPP3 (111165754), ENPP1 (111165758).
Sucrose => D-Glucose + D-Fructose. Sucrose + H2O <=> D-Fructose + D-Glucose (R00801, EC 3.2.1.10, 3.2.1.20, 3.2.1.48). Catalysed by sucrase-isomaltase: SI; maltase-glucoamylase: MGAM; lysosomal alpha-glucosidase: GAA; neutral alpha-glucosidase C: GANC.
D-Fructose => D-Fructose 6-phosphate. ATP + D-Fructose <=> ADP + D-Fructose 6-phosphate (R00760, EC 2.7.1.1). Catalysed by hexokinase: HK2, HK3, HKDC1, HK1.
Isomaltose => D-Glucose. Isomaltose + H2O <=> alpha-D-Glucose + D-Glucose (R01718, EC 3.2.1.10). Catalysed by sucrase-isomaltase: SI.

## Other genes on the map
PGM2 (111170717): phosphoglucomutase-2 [K15779; EC 5.4.2.2, 5.4.2.7]

## Modules complete in this genome
Glycogen degradation, glycogen => glucose-6P (M00855)
Glycogen biosynthesis, glucose-1P => glycogen/starch (M00854)
